folate polyglutamylation II

Organism: Capsicum annuum
Source: CannuumCyc enzyme list, placed on PMN pathways by enzyme name (computationally predicted pathway/genome database)

Reaction steps:
1. a tetrahydrofolate + n-1 H2O => 5,6,7,8-tetrahydrofolate + n-1 L-glutamate (EC 3.4.19.9; RXN-3741)
   enzyme: Folatepolyglutamate(n), encoded by CA10g01790, CA07g16860
   follows step 2
2. a folylpolyglutamate(n) + L-glutamate + ATP => a folylpolyglutamate(n) + phosphate + ADP (EC 6.3.2.17; RXN-3742)
   enzyme: Tetrahydrofolate synthase, encoded by CA11g07170, CA05g00320

Genes (4): CA10g01790, CA07g16860, CA11g07170, CA05g00320

Identifier: PWY-2161B-PMN
Pathway class: Folate Biosynthesis
Linked pathways: tetrahydrofolate biosynthesis II

Summary (from the reference record of this pathway):
General background: Folates represent key compounds involved in one-carbon metabolism including the biosynthesis of methionine, purines, thymidylate and panthotenate [PMID 11337394]. In general, tetrahydrofolates have a γ-linked polyglutamyl tail with up to seven residues linked to the first glutamate which are subject to ongoing synthesis and turnover [PMID 11960743]. The polyglutamyl tail has been discussed as critical pre-condition for enzyme activity; whereas in contrast to that most carriers prefer monoglutamates [PMID 11310973] About the pathway: There are two enzymes involved in this pathway, the folylpolyglutamate synthase that catalyzes the conversion of folates to polyglutamates and the γ-glutamyl hydrolase (also referred to as pteroyl-γ-glutamyl hydrolase that catalyzes the opposite reaction. Both folypolylglutamate synthase and γ-glutamyl hydrolase exist in Arabidopsis as small gene families. Three cDNA's encoded for folylpolyglutamate synthetase activity (FPGS) but did not exhibit any dihydrofolate synthetase activity (DHFS). The FPGS in generating the polyglutamylated isoforms prevent the transport of unconjugated tetrahydrofolates and process their cell-compartment-dependent biosynthesis [PMID 11752472]. The γ-glutamyl hydrolase has been shown to exist in Arabidopsis in a small family of genes that are tandemly arranged on chromosome 1. Two out of those three genes encoding for the hydrolase have been recombinant expressed and partially characterized in E. coli. They differ in terms of their cleavage pattern indicating that they may complement each other in hydrolyzing the polyglutamyl tail in vivo [PMID 15961386]. It is also interesting to notice the finding that folate deglutamylation may occur extracellularly in plants although the physiological meaning remains to be determined [PMID 8912628].
